# Drug metabolism - cytochrome P450 - Gorilla gorilla gorilla (western lowland gorilla)
KEGG pathway ggo00982
Organism: Gorilla gorilla gorilla (western lowland gorilla) (Eukaryotes > Animals > Mammals > Primates)
The steps and any description are KEGG's general ones. This genome's genes are matched to them by orthology.
Class: Metabolism > Xenobiotics biodegradation and metabolism

Reactions
  Codeine (USP) => Morphine (BAN). Morphine + [Oxidized NADPH---hemoprotein reductase] + Formaldehyde + H2O <=> Codeine + [Reduced NADPH---hemoprotein reductase] + Oxygen (R03697, EC 1.14.14.1). Catalysed by cytochrome P450 family 2 subfamily D6: 101142890, 109025371, 115931944.
  Morphine (BAN) => Morphine-3-glucuronide. Morphine + UDP-glucuronate <=> Morphine-3-glucuronide + UDP (R08262, EC 2.4.1.17). Catalysed by glucuronosyltransferase: UGT1A6 (101146584), 101135980, UGT2A2 (101141727), 101135156, UGT2B4 (101141374), 101140249, 109026641, 101139531, 101140616, UGT2B15 (101133387), UGT2B17 (101133016), 115934305, 115934311, 101146232, 101145885.
  Morphine (BAN) => Morphine-6-glucuronide. Morphine + UDP-glucuronate <=> Morphine-6-glucuronide + UDP (R08263, EC 2.4.1.17). Catalysed by glucuronosyltransferase: UGT1A6, 101135980, UGT2A2, 101135156, UGT2B4, 101140249, 109026641, 101139531, 101140616, UGT2B15, UGT2B17, 115934305, 115934311, 101146232, 101145885.
  Codeine (USP) => Codeine-6-glucuronide. UDP-glucuronate + Codeine <=> UDP + Codeine-6-glucuronide (R08261, EC 2.4.1.17). Catalysed by glucuronosyltransferase: UGT1A6, 101135980, UGT2A2, 101135156, UGT2B4, 101140249, 109026641, 101139531, 101140616, UGT2B15, UGT2B17, 115934305, 115934311, 101146232, 101145885.
  Codeine (USP) => Norcodeine. Codeine + [Reduced NADPH---hemoprotein reductase] + Oxygen <=> Norcodeine + Formaldehyde + [Oxidized NADPH---hemoprotein reductase] + H2O (R08264, EC 1.14.14.-). Catalysed by cytochrome P450 family 3 subfamily A4: 101149513.
  Tamoxifen (INN) => Tamoxifen N-oxide. Tamoxifen + Oxygen + NADPH + H+ <=> Tamoxifen N-oxide + NADP+ + H2O (R08266, EC 1.14.13.8). Catalysed by dimethylaniline monooxygenase (N-oxide forming) / hypotaurine monooxygenase: FMO3 (101125254), FMO2 (101126354), FMO1 (101127061), FMO5 (101127553), FMO4 (101127670), 101129103, 101128983.
  Tamoxifen (INN) => Hydroxytamoxifen. Tamoxifen + NADPH + Oxygen + H+ <=> Hydroxytamoxifen + NADP+ + H2O (R08267, EC 1.14.14.1, 1.14.14.-). Catalysed by cytochrome P450 family 2 subfamily D6: 101142890, 109025371, 115931944; cytochrome P450 family 2 subfamily C9: CYP2C9 (101126456).
  Hydroxytamoxifen <=> Endoxifen (R08269, EC 1.14.14.-). Catalysed by cytochrome P450 family 3 subfamily A4: 101149513.
  Tamoxifen (INN) => N-Desmethyltamoxifen. Tamoxifen <=> N-Desmethyltamoxifen (R08268, EC 1.14.14.-). Catalysed by cytochrome P450 family 3 subfamily A4: 101149513.
  N-Desmethyltamoxifen => Endoxifen. N-Desmethyltamoxifen + NADPH + Oxygen + H+ <=> Endoxifen + NADP+ + H2O (R08270, EC 1.14.14.1). Catalysed by cytochrome P450 family 2 subfamily D6: 101142890, 109025371, 115931944.
  N-Desmethyltamoxifen <=> N,N-Didesmethyltamoxifen (R08272, EC 1.14.14.-). Catalysed by cytochrome P450 family 3 subfamily A4: 101149513.
  N-Desmethyltamoxifen => alpha-Hydroxy-N-desmethyltamoxifen. N-Desmethyltamoxifen + NADPH + H+ + Oxygen <=> alpha-Hydroxy-N-desmethyltamoxifen + H2O + NADP+ (R08274, EC 1.14.14.-). Catalysed by cytochrome P450 family 3 subfamily A4: 101149513.
  Tamoxifen (INN) => alpha-Hydroxytamoxifen. Tamoxifen + NADPH + Oxygen + H+ <=> alpha-Hydroxytamoxifen + NADP+ + H2O (R08271, EC 1.14.14.-). Catalysed by cytochrome P450 family 3 subfamily A4: 101149513.
  Cyclophosphamide (INN) => 4-Hydroxycyclophosphamide. Cyclophosphamide + NADPH + H+ + Oxygen <=> 4-Hydroxycyclophosphamide + NADP+ + H2O (R08275, EC 1.14.14.-). Catalysed by cytochrome P450 family 3 subfamily A4: 101149513; cytochrome P450 family 2 subfamily B6: CYP2B6 (101151678); cytochrome P450 family 2 subfamily C9: CYP2C9; cytochrome P450 family 2 subfamily C19: 101151965.
  4-Hydroxycyclophosphamide <=> 4-Ketocyclophosphamide (R08277, EC 1.14.14.-). Catalysed by cytochrome P450 family 3 subfamily A4: 101149513.
  Aldophosphamide => 4-Glutathionyl cyclophosphamide. Aldophosphamide + Glutathione <=> 4-Glutathionyl cyclophosphamide + H2O (R08280, EC 2.5.1.18). Catalysed by glutathione S-transferase: GSTA4 (101153728), MGST1 (101144905), GSTT2B (101146886), 101149517, 101148684, GSTM2 (101127551), GSTM1 (101129341), GSTM4 (101128395), GSTM5 (101130552), GSTM3 (101128753), MGST3 (101123790), 101151677, 101152035, 101153366, MGST2 (101137199), 101152643, GSTO2 (101147042), GSTO1 (101146214), 109024512, 101143444, 109027180, 101148081, 101132221, 101148812, 115934984; prostaglandin-H2 D-isomerase / glutathione transferase: HPGDS (101123835), synthase; glutathione S-transferase kappa 1: GSTK1 (101151695); glutathione S-transferase P: GSTP1 (101141693).
  Aldophosphamide => Alcophosphamide. Aldophosphamide + NADH + H+ <=> Alcophosphamide + NAD+ (R08281, EC 1.1.1.1). Catalysed by S-(hydroxymethyl)glutathione dehydrogenase / alcohol dehydrogenase: ADH5 (101133633); alcohol dehydrogenase 1/7: 101136823, ADH7 (101137815), 101142845, ADH1B (115930140); alcohol dehydrogenase 6: ADH6 (101134316); alcohol dehydrogenase 4: ADH4 (101136103).
  Aldophosphamide => Carboxyphosphamide. Aldophosphamide + NAD+ + H2O <=> Carboxyphosphamide + NADH + H+ (R08282, EC 1.2.1.5). Catalysed by aldehyde dehydrogenase (NAD(P)+): ALDH3A1 (101131216), ALDH3B1 (101147407), ALDH3B2 (101144902).
  Aldophosphamide => Carboxyphosphamide. Aldophosphamide + NADP+ + H2O <=> Carboxyphosphamide + NADPH + H+ (R08283, EC 1.2.1.5). Catalysed by aldehyde dehydrogenase (NAD(P)+): ALDH3A1, ALDH3B1, ALDH3B2.
  Cyclophosphamide (INN) => Chloroacetaldehyde + Dechloroethylcyclophosphamide. Cyclophosphamide <=> Dechloroethylcyclophosphamide + Chloroacetaldehyde (R08276, EC 1.14.14.-). Catalysed by cytochrome P450 family 3 subfamily A4: 101149513.
  Ifosfamide (JAN/USP/INN) => 4-Hydroxyifosfamide. Ifosfamide + NADPH + H+ + Oxygen <=> 4-Hydroxyifosfamide + NADP+ + H2O (R08285, EC 1.14.14.-). Catalysed by cytochrome P450 family 3 subfamily A4: 101149513; cytochrome P450 family 2 subfamily B6: CYP2B6; cytochrome P450 family 2 subfamily C9: CYP2C9; cytochrome P450 family 2 subfamily C19: 101151965.
  Ifosfamide <=> Dechloroethylcyclophosphamide + Chloroacetaldehyde (R08286, EC 1.14.14.1, 1.14.14.-). Catalysed by cytochrome P450 family 3 subfamily A4: 101149513; cytochrome P450 family 3 subfamily A5: 101147010; cytochrome P450 family 2 subfamily B6: CYP2B6.
  Ifosfamide <=> 2-Dechloroethylifosfamide + Chloroacetaldehyde (R08287, EC 1.14.14.1, 1.14.14.-). Catalysed by cytochrome P450 family 3 subfamily A4: 101149513; cytochrome P450 family 3 subfamily A5: 101147010; cytochrome P450 family 2 subfamily B6: CYP2B6.
  Lidocaine (JP19/USP/INN) => Monoethylglycinexylidide. Lidocaine <=> Monoethylglycinexylidide (R08293, EC 1.14.14.1, 1.14.14.-). Catalysed by cytochrome P450 family 1 subfamily A2: CYP1A2 (101130358); cytochrome P450 family 3 subfamily A4: 101149513.
  Lidocaine (JP19/USP/INN) => 3-Hydroxylidocaine. Lidocaine + NADPH + Oxygen + H+ <=> 3-Hydroxylidocaine + NADP+ + H2O (R08294, EC 1.14.14.1, 1.14.14.-). Catalysed by cytochrome P450 family 1 subfamily A2: CYP1A2; cytochrome P450 family 3 subfamily A4: 101149513.
  Felbamate (USPINN) => p-Hydroxyfelbamate. Felbamate + NADPH + H+ + Oxygen <=> p-Hydroxyfelbamate + NADP+ + H2O (R08303, EC 1.14.14.-). Catalysed by cytochrome P450 family 2 subfamily E1: CYP2E1 (101151246); cytochrome P450 family 3 subfamily A4: 101149513.
  Felbamate (USPINN) => 2-Hydroxyfelbamate. Felbamate + NADPH + H+ + Oxygen <=> 2-Hydroxyfelbamate + NADP+ + H2O (R08304, EC 1.14.14.-). Catalysed by cytochrome P450 family 2 subfamily E1: CYP2E1; cytochrome P450 family 3 subfamily A4: 101149513.
  2-Phenyl-1,3-propanediol monocarbamate => 3-Carbamoyl-2-phenylpropionaldehyde. 2-Phenyl-1,3-propanediol monocarbamate + NAD+ <=> 3-Carbamoyl-2-phenylpropionaldehyde + NADH + H+ (R08306, EC 1.1.1.1). Catalysed by S-(hydroxymethyl)glutathione dehydrogenase / alcohol dehydrogenase: ADH5; alcohol dehydrogenase 1/7: 101136823, ADH7, 101142845, ADH1B; alcohol dehydrogenase 6: ADH6; alcohol dehydrogenase 4: ADH4.
  3-Carbamoyl-2-phenylpropionaldehyde => 3-Carbamoyl-2-phenylpropionic acid. 3-Carbamoyl-2-phenylpropionaldehyde + NAD+ + H2O <=> 3-Carbamoyl-2-phenylpropionic acid + NADH + H+ (R08307, EC 1.2.1.5). Catalysed by aldehyde dehydrogenase (NAD(P)+): ALDH3A1, ALDH3B1, ALDH3B2.
  4-Hydroxy-5-phenyltetrahydro-1,3-oxazin-2-one => 5-Phenyl-1,3-oxazinane-2,4-dione. 4-Hydroxy-5-phenyltetrahydro-1,3-oxazin-2-one + NAD+ <=> 5-Phenyl-1,3-oxazinane-2,4-dione + NADH + H+ (R08310, EC 1.1.1.1). Catalysed by S-(hydroxymethyl)glutathione dehydrogenase / alcohol dehydrogenase: ADH5; alcohol dehydrogenase 1/7: 101136823, ADH7, 101142845, ADH1B; alcohol dehydrogenase 6: ADH6; alcohol dehydrogenase 4: ADH4.
  Carbamazepine (JP19/USP/INN) => Carbamazepine-10,11-epoxide. Carbamazepine + NADPH + H+ + Oxygen <=> Carbamazepine-10,11-epoxide + NADP+ + H2O (R08312, EC 1.14.14.1, 1.14.14.-). Catalysed by cytochrome P450 family 3 subfamily A4: 101149513; cytochrome P450 family 2 subfamily C8: CYP2C8 (101127173).
  Carbamazepine (JP19/USP/INN) => 3-Hydroxycarbamazepine. Carbamazepine + NADPH + H+ + Oxygen <=> 3-Hydroxycarbamazepine + NADP+ + H2O (R08313, EC 1.14.14.-). Catalysed by cytochrome P450 family 3 subfamily A4: 101149513; cytochrome P450 family 2 subfamily B6: CYP2B6.
  2-Hydroxycarbamazepine <=> 2-Hydroxyiminostilbene (R08318, EC 1.14.14.-). Catalysed by cytochrome P450 family 3 subfamily A4: 101149513.
  Valproic acid <=> 2-n-Propyl-4-pentenoic acid (R08324, EC 1.14.14.-). Catalysed by cytochrome P450 family 2 subfamily A6: 101146638; cytochrome P450 family 2 subfamily B6: CYP2B6; cytochrome P450 family 2 subfamily C9: CYP2C9.
  Valproic acid => 4-Hydroxyvalproic acid. Valproic acid + NADPH + H+ + Oxygen <=> 4-Hydroxyvalproic acid + NADP+ + H2O (R08325, EC 1.14.14.-). Catalysed by cytochrome P450 family 2 subfamily A6: 101146638; cytochrome P450 family 2 subfamily B6: CYP2B6; cytochrome P450 family 2 subfamily C9: CYP2C9.
  Valproic acid => 5-Hydroxyvalproic acid. Valproic acid + NADPH + H+ + Oxygen <=> 5-Hydroxyvalproic acid + NADP+ + H2O (R08326, EC 1.14.14.-). Catalysed by cytochrome P450 family 2 subfamily A6: 101146638; cytochrome P450 family 2 subfamily B6: CYP2B6; cytochrome P450 family 2 subfamily C9: CYP2C9.
  Valproic acid (USP) => 3-Hydroxyvalproic acid. Valproic acid + NADPH + H+ + Oxygen <=> 3-Hydroxyvalproic acid + NADP+ + H2O (R08327, EC 1.14.14.-). Catalysed by cytochrome P450 family 2 subfamily A6: 101146638.
  Methadone (BAN) => 2-Ethylidene-1,5-dimethyl-3,3-diphenylpyrrolidine. Methadone <=> 2-Ethylidene-1,5-dimethyl-3,3-diphenylpyrrolidine (R08339, EC 1.14.14.-). Catalysed by cytochrome P450 family 3 subfamily A4: 101149513.
  2-Ethylidene-1,5-dimethyl-3,3-diphenylpyrrolidine <=> 2-Ethyl-5-methyl-3,3-diphenyl-1-pyrroline (R08340, EC 1.14.14.-). Catalysed by cytochrome P450 family 3 subfamily A4: 101149513.
  Levomethadyl acetate (USAN) => L-alpha-Acetyl-N-normethadol. Levomethadyl acetate <=> L-alpha-Acetyl-N-normethadol (R08341, EC 1.14.14.-). Catalysed by cytochrome P450 family 3 subfamily A4: 101149513.
  L-alpha-Acetyl-N-normethadol <=> L-alpha-Acetyl-N,N-dinormethadol (R08342, EC 1.14.14.-). Catalysed by cytochrome P450 family 3 subfamily A4: 101149513.
  Citalopram (USP/INN) => Demethylcitalopram. Citalopram <=> Demethylcitalopram (R08343, EC 1.14.14.1, 1.14.14.-). Catalysed by cytochrome P450 family 3 subfamily A4: 101149513; cytochrome P450 family 2 subfamily D6: 101142890, 109025371, 115931944; cytochrome P450 family 2 subfamily C19: 101151965.
  Demethylcitalopram <=> Didemethylcitalopram (R08345, EC 1.14.14.1). Catalysed by cytochrome P450 family 2 subfamily D6: 101142890, 109025371, 115931944.
  Didemethylcitalopram => Citalopram aldehyde. Didemethylcitalopram + H2O + Oxygen <=> Citalopram aldehyde + Ammonia + Hydrogen peroxide (R08348, EC 1.4.3.4). Catalysed by monoamine oxidase: MAOA (101141308), MAOB (101141911).
  Citalopram aldehyde => Citalopram propionic acid. Citalopram aldehyde + H2O + Oxygen <=> Citalopram propionic acid + Hydrogen peroxide (R08349, EC 1.2.3.1). Catalysed by aldehyde oxidase: AOX1 (101125522), 115933782.
  Demethylcitalopram => Citalopram aldehyde. Demethylcitalopram + Oxygen + H2O <=> Citalopram aldehyde + Methylamine + Hydrogen peroxide (R08347, EC 1.4.3.4). Catalysed by monoamine oxidase: MAOA, MAOB.
  Citalopram (USP/INN) => Citalopram N-oxide. Citalopram <=> Citalopram N-oxide (R08344, EC 1.14.14.1). Catalysed by cytochrome P450 family 2 subfamily D6: 101142890, 109025371, 115931944.
  Citalopram (USP/INN) => Citalopram aldehyde. Citalopram + Oxygen + H2O <=> Citalopram aldehyde + Dimethylamine + Hydrogen peroxide (R08346, EC 1.4.3.4). Catalysed by monoamine oxidase: MAOA, MAOB.
